L-proline biosynthesis in Ruminiclostridium papyrosolvens DSM 2782

Class: Amino-acid biosynthesis. Proteins placed by automatic annotation (unreviewed entries).

Sub-pathway: L-glutamate 5-semialdehyde from L-glutamate
Step 1 of 2: glutamate 5-kinase (EC 2.7.2.11). Genes: proB (Cpap_0395, F1TGX5)
  L-glutamate + ATP = L-glutamyl 5-phosphate + ADP [RHEA:14877]
Step 2 of 2: glutamate-5-semialdehyde dehydrogenase (EC 1.2.1.41). Genes: proA (Cpap_2725, F1TCC4)
  L-glutamate 5-semialdehyde + phosphate + NADP(+) = L-glutamyl 5-phosphate + NADPH + H(+) [RHEA:19541]

Sub-pathway: L-proline from L-glutamate 5-semialdehyde
Step 1 of 1: pyrroline-5-carboxylate reductase (EC 1.5.1.2). Genes: proC (Cpap_3145, F1T9X9)
  L-proline + NADP(+) = (S)-1-pyrroline-5-carboxylate + NADPH + 2 H(+) [RHEA:14109]
  L-proline + NAD(+) = (S)-1-pyrroline-5-carboxylate + NADH + 2 H(+) [RHEA:14105]
